A KEGG organism pathway
Organism: Pyrococcus furiosus DSM 3638 (Prokaryotes > Archaea > Methanobacteriota > Pyrococcus)
Genes are placed on KEGG's reference pathway by orthology. The organism may not use every step.

[Reaction sequence 1]
Step 1: 3-Phospho-D-glycerate => 3-Phosphonooxypyruvate. 3-Phospho-D-glycerate + NAD+ <=> 3-Phosphonooxypyruvate + NADH + H+ (R01513, EC 1.1.1.95). Catalysed by D-3-phosphoglycerate dehydrogenase / 2-oxoglutarate reductase: PF1394.
Step 2: 3-Phosphonooxypyruvate => O-Phospho-L-serine. O-Phospho-L-serine + 2-Oxoglutarate <=> 3-Phosphonooxypyruvate + L-Glutamate (R04173, EC 2.6.1.52). Catalysed by phosphoserine transaminase: PF1472.
Step 3: O-Phospho-L-serine => L-Serine. O-Phospho-L-serine + H2O <=> L-Serine + Orthophosphate (R00582, EC 3.1.3.3). Catalysed by phosphoserine phosphatase: PF1921.

[Further reactions]
* Glycine => L-Serine. 5,10-Methylenetetrahydrofolate + Glycine + H2O <=> Tetrahydrofolate + L-Serine (R00945, EC 2.1.2.1). Catalysed by glycine hydroxymethyltransferase: PF1778.
* D-Glycerate => 2-Phospho-D-glycerate. D-Glycerate + ATP <=> 2-Phospho-D-glycerate + ADP (R08572, EC 2.7.1.165). Catalysed by glycerate 2-kinase: PF0024.
* 2-Phospho-D-glycerate <=> Phosphoenolpyruvate. 2-Phospho-D-glycerate <=> Phosphoenolpyruvate + H2O (R00658, EC 4.2.1.11). Catalysed by enolase 1/2/3: PF0215, PF1641.
* Phosphoenolpyruvate => Oxaloacetate. Orthophosphate + Oxaloacetate <=> H2O + Phosphoenolpyruvate + CO2 (R00345, EC 4.1.1.31). Catalysed by phosphoenolpyruvate carboxylase: PF1975.
* L-Tyrosine => Tyramine. L-Tyrosine <=> Tyramine + CO2 (R00736, EC 4.1.1.25). Catalysed by tyrosine decarboxylase / aspartate 1-decarboxylase: PF1159.
* Glycerone phosphate <=> D-Fructose 1,6-bisphosphate. D-Fructose 1,6-bisphosphate <=> Glycerone phosphate + D-Glyceraldehyde 3-phosphate (R01068, EC 4.1.2.13). Catalysed by fructose 1,6-bisphosphate aldolase/phosphatase: PF0613; fructose-bisphosphate aldolase, class I: PF1956.
* D-Fructose 1,6-bisphosphate => D-Fructose 6-phosphate. D-Fructose 1,6-bisphosphate + H2O <=> D-Fructose 6-phosphate + Orthophosphate (R00762, EC 3.1.3.11). Catalysed by fructose 1,6-bisphosphate aldolase/phosphatase: PF0613.
* D-Ribulose 5-phosphate + Formaldehyde <=> D-arabino-Hex-3-ulose 6-phosphate (R05338, EC 4.1.2.43). Catalysed by 3-hexulose-6-phosphate synthase / 6-phospho-3-hexuloisomerase: PF0220.
* D-arabino-Hex-3-ulose 6-phosphate <=> D-Fructose 6-phosphate (R05339, EC 5.3.1.27). Catalysed by 3-hexulose-6-phosphate synthase / 6-phospho-3-hexuloisomerase: PF0220.
* L-Serine => 5,10-Methylenetetrahydromethanopterin. L-Serine + 5,6,7,8-Tetrahydromethanopterin <=> 5,10-Methylenetetrahydromethanopterin + Glycine + H2O (R09099, EC 2.1.2.1). Catalysed by glycine hydroxymethyltransferase: PF1778.
* 2-Phospho-D-glycerate <=> 3-Phospho-D-glycerate (R01518, EC 5.4.2.12). Catalysed by 2,3-bisphosphoglycerate-independent phosphoglycerate mutase: PF1959.
* Formate => CO2. Formate + NAD+ <=> H+ + CO2 + NADH (R00519, EC 1.17.1.9). Catalysed by formate dehydrogenase major subunit: PF1521.
* Acetyl-CoA => Pyruvate. 2 Reduced ferredoxin + Acetyl-CoA + CO2 + 2 H+ <=> 2 Oxidized ferredoxin + Pyruvate + CoA (R01196, EC 1.2.7.1). Catalysed by pyruvate ferredoxin oxidoreductase alpha subunit: PF0966; pyruvate ferredoxin oxidoreductase beta subunit: PF0965; pyruvate ferredoxin oxidoreductase delta subunit: PF0967; 2-oxoisovalerate/pyruvate ferredoxin oxidoreductase gamma subunit: PF0971.
* Pyruvate => Phosphoenolpyruvate. ATP + Pyruvate + H2O <=> AMP + Phosphoenolpyruvate + Orthophosphate (R00199, EC 2.7.9.2). Catalysed by pyruvate, water dikinase: PF0043.
* D-Fructose 6-phosphate => D-Fructose 1,6-bisphosphate. ADP + D-Fructose 6-phosphate <=> AMP + D-Fructose 1,6-bisphosphate (R05805, EC 2.7.1.146). Catalysed by ADP-dependent phosphofructokinase/glucokinase: PF0312, PF1784.

The pathway described above: Methane metabolism - Pyrococcus furiosus DSM 3638
KEGG pathway pfu00680
Class: Metabolism > Energy metabolism

[Modules complete in this genome]
* Serine biosynthesis, glycerate-3P => serine (M00020)
